# Cyanoamino acid metabolism - Celeribacter indicus
KEGG pathway cid00460
Organism: Celeribacter indicus (Prokaryotes > Bacteria > Alphaproteobacteria > Celeribacter)
Derived from the reference map by orthology, which does not show that the pathway is active here.
Class: Metabolism > Metabolism of other amino acids

## Reactions
L-Asparagine => L-Aspartate. L-Asparagine + H2O <=> L-Aspartate + Ammonia (R00485, EC 3.5.1.1). Catalysed by L-asparaginase: P73_4089.
3-Cyano-L-alanine => gamma-Glutamyl-beta-cyanoalanine. 3-Cyano-L-alanine + L-Glutamate <=> gamma-Glutamyl-beta-cyanoalanine + H2O (R03970, EC 2.3.2.2). Catalysed by gamma-glutamyltranspeptidase / glutathione hydrolase: P73_2165.
3-Aminopropiononitrile => gamma-Glutamyl-beta-aminopropiononitrile. 3-Aminopropiononitrile + L-Glutamate <=> gamma-Glutamyl-beta-aminopropiononitrile + H2O (R03971, EC 2.3.2.2). Catalysed by gamma-glutamyltranspeptidase / glutathione hydrolase: P73_2165.
Dhurrin => (S)-4-Hydroxymandelonitrile. Dhurrin + H2O <=> (S)-4-Hydroxymandelonitrile + beta-D-Glucose (R10035, EC 3.2.1.21). Catalysed by beta-glucosidase: P73_2188.
Glycine <=> L-Serine. 5,10-Methylenetetrahydrofolate + Glycine + H2O <=> Tetrahydrofolate + L-Serine (R00945, EC 2.1.2.1). Catalysed by glycine hydroxymethyltransferase: glyA (P73_3953), glyA (P73_4422), glyA (P73_0878).
Prunasin => Mandelonitrile. Prunasin + H2O <=> Mandelonitrile + D-Glucose (R02558, EC 3.2.1.21). Catalysed by beta-glucosidase: P73_2188.
Amygdalin => Prunasin. Prunasin + D-Glucose <=> Amygdalin + H2O (R02985, EC 3.2.1.21). Catalysed by beta-glucosidase: P73_2188.
Lotaustralin => (2R)-2-Hydroxy-2-methylbutanenitrile. Lotaustralin + H2O <=> (2R)-2-Hydroxy-2-methylbutanenitrile + beta-D-Glucose (R10039, EC 3.2.1.21). Catalysed by beta-glucosidase: P73_2188.
Linamarin => Acetone cyanohydrin. Linamarin + H2O <=> Acetone cyanohydrin + beta-D-Glucose (R10040, EC 3.2.1.21). Catalysed by beta-glucosidase: P73_2188.
